Mycoplasmoides pneumoniae 10-980

Carbohydrate-active enzymes of this genome, by CAZy family (locus or protein name [GenBank protein]).
Taxonomy ID: 2104
Lineage: cellular organisms; Bacteria; Bacillati; Mycoplasmatota; Mycoplasmoidales; Mycoplasmoidaceae; Mycoplasmoides
GlycosylTransferases (GT) in 3 proteins

GT2 (3): FA919_00155 [QHQ98873.1]; FA919_00415 [QHQ98922.1]; FA919_02795 [QHQ99308.1]